Organism: Ornithinimicrobium avium. Proteins placed by automatic annotation (unreviewed entries).

Member: enoyl-[acyl-carrier-protein] reductase (NADH) (EC 1.3.1.9). Genes: DV701_02475 (A0A345NJF6)
  a 2,3-saturated acyl-[ACP] + NAD(+) = a (2E)-enoyl-[ACP] + NADH + H(+) [RHEA:10240]

Pathway: mycolic acid biosynthesis (lipid metabolism) in Ornithinimicrobium avium.
